Prb1a
Organism: Mus musculus (translated from human by orthology)
Identifier: Q91X93

Regulation collected from pathway and interaction resources:
- Signalling regulators without a cited paper, each activates Prb1a: Cdk2, Tp53 [Wang]; Mapk9 [Cui2007, Wang]
- Signalling regulators without a cited paper, each inhibits Prb1a: Cdkn1a, Tp73 [Cui2007, Wang]; Ltf [Wang]
- E2f4 (Transcription factor E2F4) regulates transcription of Prb1a [HTRIdb; PMID 17531812]
- Binding partners, no direction known: Aga [Cui2007, Wang]; Agtr2 [Cui2007, Wang]; Ccr3 [Cui2007, Wang]; Gnb1 [Cui2007, Wang]; Gngt1 [Cui2007, Wang]